# Glycolysis / Gluconeogenesis - Amycolatopsis mediterranei S699
KEGG pathway amm00010
Organism: Amycolatopsis mediterranei S699 (Prokaryotes > Bacteria > Actinomycetota > Amycolatopsis)
The steps and any description are KEGG's general ones. This genome's genes are matched to them by orthology.
Class: Metabolism > Carbohydrate metabolism

Glycolysis is the process of converting glucose into pyruvate and generating small amounts of ATP (energy) and NADH (reducing power). It is a central pathway that produces important precursor metabolites: six-carbon compounds of glucose-6P and fructose-6P and three-carbon compounds of glycerone-P, glyceraldehyde-3P, glycerate-3P, phosphoenolpyruvate, and pyruvate. Acetyl-CoA, another important precursor metabolite, is produced by oxidative decarboxylation of pyruvate. When the enzyme genes of this pathway are examined in completely sequenced genomes, the reaction steps of three-carbon compounds from glycerone-P to pyruvate form a conserved core module, which is found in almost all organisms and which sometimes contains operon structures in bacterial genomes. Gluconeogenesis is a synthesis pathway of glucose from noncarbohydrate precursors. It is essentially a reversal of glycolysis with minor variations of alternative paths.

## Glycolysis (Embden-Meyerhof pathway), glucose => pyruvate (module M00001, complete in this genome)
(1) alpha-D-Glucose => alpha-D-Glucose 6-phosphate. ATP + alpha-D-Glucose <=> ADP + alpha-D-Glucose 6-phosphate (R01786, EC 2.7.1.2). Catalysed by glucokinase: glk (AMES_6933), glk (AMES_2424). Alternatively: Polyphosphate + alpha-D-Glucose <=> Polyphosphate + alpha-D-Glucose 6-phosphate (R02189, EC 2.7.1.63). Catalysed by polyphosphate glucokinase: ppgK (AMES_2574).
(2) alpha-D-Glucose 6-phosphate <=> D-Fructose 6-phosphate (R13199, EC 5.3.1.9). Catalysed by glucose-6-phosphate isomerase: pgi (AMES_2779).
(3) D-Fructose 6-phosphate => D-Fructose 1,6-bisphosphate. ATP + D-Fructose 6-phosphate <=> ADP + D-Fructose 1,6-bisphosphate (R00756, EC 2.7.1.11). Catalysed by ATP-dependent phosphofructokinase / diphosphate-dependent phosphofructokinase: pfk (AMES_2433).
(4) D-Fructose 1,6-bisphosphate <=> Glycerone phosphate + D-Glyceraldehyde 3-phosphate (R01068, EC 4.1.2.13). Catalysed by fructose-bisphosphate aldolase, class II: fbaA (AMES_3877), fbaA (AMES_8973).
(5) Glycerone phosphate <=> D-Glyceraldehyde 3-phosphate. D-Glyceraldehyde 3-phosphate <=> Glycerone phosphate (R01015, EC 5.3.1.1). Catalysed by triosephosphate isomerase (TIM): tpiA (AMES_2772).
(6) D-Glyceraldehyde 3-phosphate <=> 3-Phospho-D-glyceroyl phosphate. D-Glyceraldehyde 3-phosphate + Orthophosphate + NAD+ <=> 3-Phospho-D-glyceroyl phosphate + NADH + H+ (R01061, EC 1.2.1.12). Catalysed by glyceraldehyde 3-phosphate dehydrogenase (phosphorylating): gapA (AMES_2770).
(7) 3-Phospho-D-glyceroyl phosphate <=> 3-Phospho-D-glycerate. ATP + 3-Phospho-D-glycerate <=> ADP + 3-Phospho-D-glyceroyl phosphate (R01512, EC 2.7.2.3). Catalysed by phosphoglycerate kinase: pgk (AMES_2771).
(8) 3-Phospho-D-glycerate <=> 2-Phospho-D-glycerate. 2-Phospho-D-glycerate <=> 3-Phospho-D-glycerate (R01518, EC 5.4.2.11). Catalysed by 2,3-bisphosphoglycerate-dependent phosphoglycerate mutase: gpm (AMES_0456).
(9) 2-Phospho-D-glycerate <=> Phosphoenolpyruvate. 2-Phospho-D-glycerate <=> Phosphoenolpyruvate + H2O (R00658, EC 4.2.1.11). Catalysed by enolase 1/2/3: eno (AMES_8073), eno (AMES_8019).
(10) Phosphoenolpyruvate => Pyruvate. ATP + Pyruvate <=> ADP + Phosphoenolpyruvate (R00200, EC 2.7.1.40). Catalysed by pyruvate kinase: pyk (AMES_2442).

## Gluconeogenesis, oxaloacetate => fructose-6P (module M00003, complete in this genome)
(1) Oxaloacetate => Phosphoenolpyruvate. GTP + Oxaloacetate <=> GDP + Phosphoenolpyruvate + CO2 (R00431, EC 4.1.1.32). Catalysed by phosphoenolpyruvate carboxykinase (GTP): pckA (AMES_9115). Alternatively: ITP + Oxaloacetate <=> IDP + Phosphoenolpyruvate + CO2 (R00726, EC 4.1.1.32). Catalysed by phosphoenolpyruvate carboxykinase (GTP): pckA.
(2) Phosphoenolpyruvate <=> 2-Phospho-D-glycerate. Reaction R00658 (eno), as in step 9 of module M00001.
(3) 2-Phospho-D-glycerate <=> 3-Phospho-D-glycerate. Reaction R01518 (gpm), as in step 8 of module M00001.
(4) 3-Phospho-D-glycerate <=> 3-Phospho-D-glyceroyl phosphate. Reaction R01512 (pgk), as in step 7 of module M00001.
(5) 3-Phospho-D-glyceroyl phosphate <=> D-Glyceraldehyde 3-phosphate. Reaction R01061 (gapA), as in step 6 of module M00001.
(6) D-Glyceraldehyde 3-phosphate <=> Glycerone phosphate. Reaction R01015 (tpiA), as in step 5 of module M00001.
(7) Glycerone phosphate + D-Glyceraldehyde 3-phosphate <=> D-Fructose 1,6-bisphosphate. Reaction R01068 (fbaA), as in step 4 of module M00001.
(8) D-Fructose 1,6-bisphosphate => D-Fructose 6-phosphate. D-Fructose 1,6-bisphosphate + H2O <=> D-Fructose 6-phosphate + Orthophosphate (R00762, EC 3.1.3.11). Catalysed by fructose-1,6-bisphosphatase II: glpX (AMES_7938).

## Pyruvate oxidation, pyruvate => acetyl-CoA (module M00307, complete in this genome)
(1) Pyruvate + Thiamin diphosphate => 2-(alpha-Hydroxyethyl)thiamine diphosphate. Pyruvate + Thiamin diphosphate <=> 2-(alpha-Hydroxyethyl)thiamine diphosphate + CO2 (R00014, EC 1.2.4.1). Catalysed by pyruvate dehydrogenase E1 component: aceE (AMES_1971), aceE (AMES_2096).
(2) 2-(alpha-Hydroxyethyl)thiamine diphosphate + Enzyme N6-(lipoyl)lysine <=> [Dihydrolipoyllysine-residue acetyltransferase] S-acetyldihydrolipoyllysine + Thiamin diphosphate (R03270, EC 1.2.4.1). Catalysed by pyruvate dehydrogenase E1 component: aceE.
(3) [Dihydrolipoyllysine-residue acetyltransferase] S-acetyldihydrolipoyllysine <=> Acetyl-CoA + Enzyme N6-(dihydrolipoyl)lysine. Acetyl-CoA + Enzyme N6-(dihydrolipoyl)lysine <=> CoA + [Dihydrolipoyllysine-residue acetyltransferase] S-acetyldihydrolipoyllysine (R02569, EC 2.3.1.12). Catalysed by pyruvate dehydrogenase E2 component (dihydrolipoyllysine-residue acetyltransferase): sucB (AMES_2148).
- Alternative to steps 1-3: Pyruvate => Acetyl-CoA. Pyruvate + CoA + NAD+ <=> Acetyl-CoA + CO2 + NADH + H+ (R00209, EC 1.2.1.104). Catalysed by pyruvate dehydrogenase E1 component: aceE; dihydrolipoyl dehydrogenase: pdhD (AMES_2149), pdhD (AMES_6826); pyruvate dehydrogenase E2 component (dihydrolipoyllysine-residue acetyltransferase): sucB. Alternatively: 2 Reduced ferredoxin + Acetyl-CoA + CO2 + 2 H+ <=> 2 Oxidized ferredoxin + Pyruvate + CoA (R01196, EC 1.2.7.11). Catalysed by 2-oxoglutarate/2-oxoacid ferredoxin oxidoreductase subunit alpha: korA (AMES_0539); 2-oxoglutarate/2-oxoacid ferredoxin oxidoreductase subunit beta: korB (AMES_0538).
(4) Enzyme N6-(dihydrolipoyl)lysine <=> Enzyme N6-(lipoyl)lysine. Enzyme N6-(dihydrolipoyl)lysine + NAD+ <=> Enzyme N6-(lipoyl)lysine + NADH + H+ (R07618, EC 1.8.1.4). Catalysed by dihydrolipoyl dehydrogenase: pdhD.

## Further reactions
- alpha-D-Glucose <=> beta-D-Glucose (R01602, EC 5.1.3.3). Catalysed by aldose 1-epimerase: galM (AMES_3324), galM (AMES_8305).
- beta-D-Glucose => beta-D-Glucose 6-phosphate. ATP + beta-D-Glucose <=> ADP + beta-D-Glucose 6-phosphate (R01600, EC 2.7.1.2). Catalysed by glucokinase: glk.
- beta-D-Glucose => beta-D-Glucose 6-phosphate. Polyphosphate + beta-D-Glucose <=> Polyphosphate + beta-D-Glucose 6-phosphate (R02187, EC 2.7.1.63). Catalysed by polyphosphate glucokinase: ppgK.
- alpha-D-Glucose 6-phosphate <=> beta-D-Glucose 6-phosphate (R02739, EC 5.3.1.9). Catalysed by glucose-6-phosphate isomerase: pgi.
- alpha-D-Glucose 6-phosphate <=> beta-D-Fructose 6-phosphate (R02740, EC 5.3.1.9). Catalysed by glucose-6-phosphate isomerase: pgi.
- D-Fructose 6-phosphate <=> D-Fructose 1,6-bisphosphate. Diphosphate + D-Fructose 6-phosphate <=> Orthophosphate + D-Fructose 1,6-bisphosphate (R00764, EC 2.7.1.90). Catalysed by ATP-dependent phosphofructokinase / diphosphate-dependent phosphofructokinase: pfk.
- Acetyl-CoA => Acetate. ATP + Acetate + CoA <=> ADP + Acetyl-CoA + Orthophosphate (R00229, EC 6.2.1.13). Catalysed by acetate---CoA ligase (ADP-forming): bioW (AMES_3796).
- Acetate => Acetyl-CoA. ATP + Acetate + CoA <=> AMP + Diphosphate + Acetyl-CoA (R00235, EC 6.2.1.1). Catalysed by acetyl-CoA synthetase: acs (AMES_4937), acs (AMES_5276), acs (AMES_8684).
- Acetaldehyde <=> Acetate. Acetaldehyde + NAD+ + H2O <=> Acetate + NADH + H+ (R00710, EC 1.2.1.3). Catalysed by aldehyde dehydrogenase (NAD+): AMES_0878, AMES_3788, AMES_7025, AMES_7101, AMES_1392.
- Ethanol <=> Acetaldehyde. Ethanol + NADP+ <=> Acetaldehyde + NADPH + H+ (R00746, EC 1.1.1.2). Catalysed by alcohol dehydrogenase (NADP+): adh (AMES_0444), adh (AMES_3948).
- Ethanol <=> Acetaldehyde. Ethanol + NAD+ <=> Acetaldehyde + NADH + H+ (R00754, EC 1.1.1.1). Catalysed by alcohol dehydrogenase, propanol-preferring: adh (AMES_3411), adh (AMES_3465).
- D-Glucose => alpha-D-Glucose 6-phosphate. Protein N(pi)-phospho-L-histidine + D-Glucose <=> Protein histidine + alpha-D-Glucose 6-phosphate (R02738, EC 2.7.1.199). Catalysed by sugar PTS system EIIA component: nagE (AMES_2700).
- Salicin => Salicin 6-phosphate. Protein N(pi)-phospho-L-histidine + Salicin <=> Protein histidine + Salicin 6-phosphate (R04394, EC 2.7.1.-). Catalysed by sugar PTS system EIIA component: nagE.
- Salicin 6-phosphate => beta-D-Glucose 6-phosphate. Salicin 6-phosphate + H2O <=> Salicyl alcohol + beta-D-Glucose 6-phosphate (R05134, EC 3.2.1.86). Catalysed by 6-phospho-beta-glucosidase: celF (AMES_1150), celF (AMES_1335).
- Arbutin => Arbutin 6-phosphate. Protein N(pi)-phospho-L-histidine + Arbutin <=> Protein histidine + Arbutin 6-phosphate (R05132, EC 2.7.1.-). Catalysed by sugar PTS system EIIA component: nagE.
- Arbutin 6-phosphate => beta-D-Glucose 6-phosphate. Arbutin 6-phosphate + H2O <=> Hydroquinone + beta-D-Glucose 6-phosphate (R05133, EC 3.2.1.86). Catalysed by 6-phospho-beta-glucosidase: celF.

## Modules complete in this genome
- Glycolysis, core module involving three-carbon compounds (M00002)
- Gluconeogenesis, oxaloacetate => fructose-6P (M00003)
- Glycolysis (Embden-Meyerhof pathway), glucose => pyruvate (M00001)
- Pyruvate oxidation, pyruvate => acetyl-CoA (M00307)
